One subsystem of 2686091.3 (emmamglass/ProbioticsAndWomensHealth), a genome-scale metabolic model of Virgibacillus ihumii: 20 reactions and 8 genes.
The model file names no subsystems; reactions are grouped by the subsystem or pathway that their identifiers have in BiGG, VMH, KEGG or MetaCyc, so a group may be only a fragment of its pathway.
The model names genes by KEGG entries, such as sas:SAS0873. These are probably homologs, not this organism's own genes.

reaction | equation | compartment | EC | gene rule | PMID
glutathione-S-transferase | 2,3-Epoxyaflatoxin B1 + GSH <-> Aflatoxin B1exo-8,9-epoxide-GSH | cytosol | 2.5.1.18 | sas:SAS0873 | -
1,1-Dichloroethylene-Epoxide:Glutathione S-(Chloroepoxyethyl)Transferase [2-(S-Glutathionyl)Acetyl-Chloride-Forming] | 2,2-Dichlorooxirane + GSH <-> 2-(S-Glutathionyl)acetyl chloride + H+ + Cl- | cytosol | 2.5.1.18 | sas:SAS0873 | -
Trichloroethene:Glutathione S-(1,2-Dichlorovinyl)Transferase | TCE + GSH <-> DCVG + H+ + Cl- | cytosol | 2.5.1.18 | sas:SAS0873 | -
2-(S-Glutathionyl)Acetyl-Chloride:Glutathione 2-(S-Glutathionyl)Acetyltransferase | GSH + 2-(S-Glutathionyl)acetyl chloride <-> 2-(S-Glutathionyl)acetyl glutathione + H+ + Cl- | cytosol | 2.5.1.18 | sas:SAS0873 | -
Chloroacetyl-Chloride:Glutathione S-Chloroacetyltransferase | Chloroacetyl chloride + GSH <-> S-(2-Chloroacetyl)glutathione + H+ + Cl- | cytosol | 2.5.1.18 | sas:SAS0873 | -
1-Nitro-5-Hydroxy-6-Glutathionyl-5,6-Dihydronaphthalene Glutathione-Lyase (Epoxide-Forming) | 1-Nitronaphthalene-5,6-oxide + GSH <-> 1-Nitro-5-hydroxy-6-glutathionyl-5,6-dihydronaphthalene | cytosol | 2.5.1.18 | sas:SAS0873 | -
1-Nitro-7-Hydroxy-8-Glutathionyl-7,8-Dihydronaphthalene Glutathione-Lyase (Epoxide-Forming) | 1-Nitronaphthalene-7,8-oxide + GSH <-> 1-Nitro-7-hydroxy-8-glutathionyl-7,8-dihydronaphthalene | cytosol | 2.5.1.18 | sas:SAS0873 | -
2,3-Dihydro-2-S-Glutathionyl-3-Hydroxy Bromobenzene Glutathione-Lyase (Epoxide-Forming) | Bromobenzene-2,3-oxide + GSH <-> 2,3-Dihydro-2-S-glutathionyl-3-hydroxy bromobenzene | cytosol | 2.5.1.18 | sas:SAS0873 | -
7,8-dihydro-7-hydroxy-8-S-glutathionyl-benzo[a]pyrene hydrolase | Benzo[a]pyrene-cis-7,8-dihydrodiol + GSH <-> 7,8-Dihydro-7-hydroxy-8-S-glutathionyl-benzo[a]pyrene + H2O | cytosol | 2.5.1.18 | sas:SAS0873 | -
(1S)-Hydroxy-(2S)-Glutathionyl-1,2-Dihydronaphthalene Glutathione-Lyase (Epoxide-Forming) | (1S,2R)-Naphthalene epoxide + GSH <-> (1S)-Hydroxy-(2S)-glutathionyl-1,2-dihydronaphthalene | cytosol | 2.5.1.18 | sas:SAS0873 | -
S-(2,2-Dichloro-1-Hydroxy)Ethyl-Glutathione 2,2-Dichloroacetaldehyde-Lyase (Glutathione-Forming) | 2,2-Dichloroacetaldehyde + GSH <-> S-(2,2-Dichloro-1-hydroxy)ethyl glutathione | cytosol | 2.5.1.18 | sas:SAS0873 | -
4,5-Dihydro-4-Hydroxy-5-S-Glutathionyl-Benzo[A]Pyrene Glutathione-Lyase (Epoxide-Forming) | Benzo[a]pyrene-4,5-oxide + GSH <-> 4,5-Dihydro-4-hydroxy-5-S-glutathionyl-benzo[a]pyrene | cytosol | 2.5.1.18 | sas:SAS0873 | -
2-Bromoacetaldehyde:Glutathione S-(Formylmethyl)Transferase | 2-Bromoacetaldehyde + GSH <-> HBr + S-(Formylmethyl)glutathione + H+ | cytosol | 2.5.1.18 | sas:SAS0873 | -
1,2-Dibromoethane:Glutathione Ethylenetransferase | 1,2-Dibromoethane + GSH <-> Glutathione episulfonium ion + H+ + 2 HBr | cytosol | 2.5.1.18 | sas:SAS0873 | -
(1R)-Glutathionyl-(2R)-Hydroxy-1,2-Dihydronaphthalene Glutathione-Lyase (Epoxide-Forming) | GSH + (1S,2R)-Naphthalene epoxide <-> (1R)-Glutathionyl-(2R)-hydroxy-1,2-dihydronaphthalene | cytosol | 2.5.1.18 | sas:SAS0873 | -
3,4-Dihydro-3-Hydroxy-4-S-Glutathionyl Bromobenzene Glutathione-Lyase (Epoxide-Forming) | Bromobenzene-3,4-oxide + GSH <-> 3,4-Dihydro-3-hydroxy-4-S-glutathionyl bromobenzene | cytosol | 2.5.1.18 | sas:SAS0873 | -
1-Nitro-5-Glutathionyl-6-Hydroxy-5,6-Dihydronaphthalene Glutathione-Lyase (Epoxide-Forming) | GSH + 1-Nitronaphthalene-5,6-oxide <-> 1-Nitro-5-glutathionyl-6-hydroxy-5,6-dihydronaphthalene | cytosol | 2.5.1.18 | sas:SAS0873 | -
(1R)-Hydroxy-(2R)-Glutathionyl-1,2-Dihydronaphthalene Glutathione-Lyase (Epoxide-Forming) | (1R,2S)-Naphthalene epoxide + GSH <-> (1R)-Hydroxy-(2R)-glutathionyl-1,2-dihydronaphthalene | cytosol | 2.5.1.18 | sas:SAS0873 | -
1-Nitro-7-Glutathionyl-8-Hydroxy-7,8-Dihydronaphthalene Glutathione-Lyase (Epoxide-Forming) | GSH + 1-Nitronaphthalene-7,8-oxide <-> 1-Nitro-7-glutathionyl-8-hydroxy-7,8-dihydronaphthalene | cytosol | 2.5.1.18 | sas:SAS0873 | -
Trichloroethanol:NAD+ oxidoreductase | Chloral hydrate + NADH + H+ <-> Trichloroethanol + H2O + NAD | cytosol | 1.1.1.1 | jar:G7057_00280 or bcf:bcf_11145 or bal:BACI_c34570 or lao:AOX59_09150 or ene:ENT_01630 or efa:EF0111 or btt:HD73_2858 | -

Subsystem: Metabolism of xenobiotics by cytochrome P450